Pathway: Monobactam biosynthesis - Bacillus cabrialesii
KEGG pathway bcab00261
Organism: Bacillus cabrialesii (Prokaryotes > Bacteria > Bacilli > Bacillus)
Derived from the reference map by orthology, which does not show that the pathway is active here.
Class: Metabolism > Biosynthesis of other secondary metabolites

Monobactams are beta-lactam antibiotics containing a monocyclic beta-lactam nucleus, which is structurally different from penicillin and cephalosporin core structures with another fused ring. This diagram shows biosynthesis of nocardicin A, a naturally occurring monobactam, via the pentapeptide formed by condensation of L-4-hydroxyphenylglycine (L-pHPG), L-arginine and L-serine. Other naturally occurring monobactams are also shown but the biosynthetic pathway is not yet fully characterized. Sulfazecin and other 3-aminomonobactamic acid derivatives are derived from serine or threonine, and tabtoxinine-beta-lactam is a phytotoxin. Aztreonam, a synthetic monobactam originally isolated as SQ 26,180 from Chromobacterium violaceum, is the first clinically used monobactam.

## Reactions
L-4-Hydroxyphenylglycine + L-Arginine + L-Serine => Nocardicin G. 5 ATP + 3 L-4-Hydroxyphenylglycine + L-Arginine + L-Serine + H2O <=> 5 AMP + 5 Diphosphate + Nocardicin G + L-4-Hydroxyphenylglycyl-L-arginine (R10880). Catalysed by MbtH protein: EFK13_16385.
L-Aspartate => 4-Phospho-L-aspartate. ATP + L-Aspartate <=> ADP + 4-Phospho-L-aspartate (R00480, EC 2.7.2.4). Catalysed by aspartate kinase: EFK13_02340, dapG (EFK13_09210), EFK13_14470.
Sulfate => Adenylyl sulfate. ATP + Sulfate <=> Diphosphate + Adenylyl sulfate (R00529, EC 2.7.7.4). Catalysed by sulfate adenylyltransferase: sat (EFK13_06145), sat (EFK13_08620).
Pyruvate + L-Aspartate 4-semialdehyde => (2S,4S)-4-Hydroxy-2,3,4,5-tetrahydrodipicolinate. L-Aspartate 4-semialdehyde + Pyruvate <=> (2S,4S)-4-Hydroxy-2,3,4,5-tetrahydrodipicolinate + H2O (R10147, EC 4.3.3.7). Catalysed by 4-hydroxy-tetrahydrodipicolinate synthase: dapA (EFK13_09215).
(2S,4S)-4-Hydroxy-2,3,4,5-tetrahydrodipicolinate => 2,3,4,5-Tetrahydrodipicolinate. 2,3,4,5-Tetrahydrodipicolinate + NAD+ + H2O <=> (2S,4S)-4-Hydroxy-2,3,4,5-tetrahydrodipicolinate + NADH + H+ (R04198, EC 1.17.1.8). Catalysed by 4-hydroxy-tetrahydrodipicolinate reductase: dapB (EFK13_11405).
(2S,4S)-4-Hydroxy-2,3,4,5-tetrahydrodipicolinate => 2,3,4,5-Tetrahydrodipicolinate. 2,3,4,5-Tetrahydrodipicolinate + NADP+ + H2O <=> (2S,4S)-4-Hydroxy-2,3,4,5-tetrahydrodipicolinate + NADPH + H+ (R04199, EC 1.17.1.8). Catalysed by 4-hydroxy-tetrahydrodipicolinate reductase: dapB.

## Other genes on the map
asd (EFK13_09205): aspartate-semialdehyde dehydrogenase [K00133; EC 1.2.1.11]
